Organism: Rattus norvegicus (translated from human by orthology)
Evidence: text mining, prediction, high-throughput screens or automatic expansion of pathway diagrams; not curated as such by hand

Text-mined or predicted regulation:
Foxa1 regulates transcription of [this gene product] [PAZAR, DoRothEA confidence D; PMID 21572391]
Transcription factors without a cited paper, each regulates transcription of [this gene product]: A0A8I5ZMQ8 [HOCOMOCO, JASPAR, PAZAR, DoRothEA confidence C]; A6IHU9, Egr1, Esr1, Gata3, Hnf4a, Prdm14, Runx1, Tfap2c [PAZAR, DoRothEA confidence D]; Suz12 [ENCODE-proximal]

Target: Brinp2
Identifier: Q8K1M8
Protein name: BMP/retinoic acid-inducible neural-specific protein 2